Organism: Pyramidobacter porci. Proteins placed by automatic annotation (unreviewed entries).

Member: D-alanine--D-alanine ligase (EC 6.3.2.4). Genes: ddl (FYJ74_04130, A0A6L5YB36)
  2 D-alanine + ATP = D-alanyl-D-alanine + ADP + phosphate + H(+) [RHEA:11224]
Member: UDP-N-acetylmuramate dehydrogenase (EC 1.3.1.98). Genes: murB (FYJ74_08645, A0A6L5YDE6)
  UDP-N-acetyl-alpha-D-muramate + NADP(+) = UDP-N-acetyl-3-O-(1-carboxyvinyl)-alpha-D-glucosamine + NADPH + H(+) [RHEA:12248]
Member: glutamate racemase (EC 5.1.1.3). Genes: murI (FYJ74_02355, A0A6L5Y997), murI (FYJ74_06495, A0A6L5YBS9)
  L-glutamate = D-glutamate [RHEA:12813]
Member: UDP-N-acetylmuramoyl-L-alanine--D-glutamate ligase (EC 6.3.2.9). Genes: murD (FYJ74_04035, A0A6L5YAI1)
  UDP-N-acetyl-alpha-D-muramoyl-L-alanine + D-glutamate + ATP = UDP-N-acetyl-alpha-D-muramoyl-L-alanyl-D-glutamate + ADP + phosphate + H(+) [RHEA:16429]
Member: UDP-N-acetylglucosamine 1-carboxyvinyltransferase (EC 2.5.1.7). Genes: murA (FYJ74_10270, A0A6L5YDM4)
  phosphoenolpyruvate + UDP-N-acetyl-alpha-D-glucosamine = UDP-N-acetyl-3-O-(1-carboxyvinyl)-alpha-D-glucosamine + phosphate [RHEA:18681]
Member: UDP-N-acetylmuramate--L-alanine ligase (EC 6.3.2.8). Genes: murC (FYJ74_04050, A0A6L5YA84)
  UDP-N-acetyl-alpha-D-muramate + L-alanine + ATP = UDP-N-acetyl-alpha-D-muramoyl-L-alanine + ADP + phosphate + H(+) [RHEA:23372]
Member: UDP-N-acetylmuramoyl-L-alanyl-D-glutamate--2,6-diaminopimelate ligase (EC 6.3.2.13). Genes: murE (FYJ74_04020, A0A6L5YB12)
  UDP-N-acetyl-alpha-D-muramoyl-L-alanyl-D-glutamate + meso-2,6-diaminopimelate + ATP = UDP-N-acetyl-alpha-D-muramoyl-L-alanyl-gamma-D-glutamyl-meso-2,6-diaminopimelate + ADP + phosphate + H(+) [RHEA:23676]
Member: peptidoglycan glycosyltransferase (EC 2.4.99.28). Genes: rodA (FYJ74_05560, A0A6L5YB63)
  [GlcNAc-(1->4)-Mur2Ac(oyl-L-Ala-gamma-D-Glu-L-Lys-D-Ala-D-Ala)](n)-di-trans,octa-cis-undecaprenyl diphosphate + beta-D-GlcNAc-(1->4)-Mur2Ac(oyl-L-Ala-gamma-D-Glu-L-Lys-D-Ala-D-Ala)-di-trans,octa-cis-undecaprenyl diphosphate = [GlcNAc-(1->4)-Mur2Ac(oyl-L-Ala-gamma-D-Glu-L-Lys-D-Ala-D-Ala)](n+1)-di-trans,octa-cis-undecaprenyl diphosphate + di-trans,octa-cis-undecaprenyl diphosphate + H(+) [RHEA:23708]
Member: UDP-N-acetylmuramoyl-tripeptide--D-alanyl-D-alanine ligase (EC 6.3.2.10). Genes: murF (FYJ74_04025, A0A6L5YA86)
  D-alanyl-D-alanine + UDP-N-acetyl-alpha-D-muramoyl-L-alanyl-gamma-D-glutamyl-meso-2,6-diaminopimelate + ATP = UDP-N-acetyl-alpha-D-muramoyl-L-alanyl-gamma-D-glutamyl-meso-2,6-diaminopimeloyl-D-alanyl-D-alanine + ADP + phosphate + H(+) [RHEA:28374]
Member: undecaprenyldiphospho-muramoylpentapeptide beta-N-acetylglucosaminyltransferase (EC 2.4.1.227). Genes: murG (FYJ74_04045, A0A6L5YAJ1)
  di-trans,octa-cis-undecaprenyl diphospho-N-acetyl-alpha-D-muramoyl-L-alanyl-D-glutamyl-meso-2,6-diaminopimeloyl-D-alanyl-D-alanine + UDP-N-acetyl-alpha-D-glucosamine = di-trans,octa-cis-undecaprenyl diphospho-[N-acetyl-alpha-D-glucosaminyl-(1->4)]-N-acetyl-alpha-D-muramoyl-L-alanyl-D-glutamyl-meso-2,6-diaminopimeloyl-D-alanyl-D-alanine + UDP + H(+) [RHEA:31227]
Other members. Genes: murJ (FYJ74_03350, A0A6L5YA70), FYJ74_10360 (A0A6L5YE03), FYJ74_10205 (A0A6L5YE87)

Pathway: peptidoglycan biosynthesis (cell wall biogenesis) in Pyramidobacter porci.
